Organism: Tarenaya hassleriana
Source: MapMan bin assignment (PLAZA 5.0)

Receptor complex (24):
THA.LOC104804310 THA.LOC104804408 THA.LOC104804561 THA.LOC104805103 THA.LOC104805670 THA.LOC104806106 THA.LOC104806776 THA.LOC104806924 THA.LOC104806943 THA.LOC104807159 THA.LOC104807390 THA.LOC104807729 THA.LOC104810740 THA.LOC104814101 THA.LOC104815676 THA.LOC104816172 THA.LOC104816229 THA.LOC104819680 THA.LOC104822682 THA.LOC104823272 THA.LOC104823395 THA.LOC104823582 THA.LOC104824835 THA.LOC109116829

Protein phosphatase (4):
THA.LOC104826008, THA.LOC104826451, THA.LOC104801204, THA.LOC104816970

Protein kinase (5):
THA.LOC104798432 THA.LOC104800836 THA.LOC104806161 THA.LOC104812878 THA.LOC104826227

Transcription factor (7):
THA.LOC104798442, THA.LOC104800369, THA.LOC104807552, THA.LOC104813843, THA.LOC104819805, THA.LOC104826875, THA.LOC104827531

Scaffold protein (3):
THA.LOC104802253, THA.LOC104810439, THA.LOC104822562

MapMan bin: Phytohormone action > brassinosteroid > perception and signal transduction
Identifier: 11.3.2
Parent bin: Phytohormone action > brassinosteroid
Child terms with annotated genes: Phytohormone action > brassinosteroid > perception and signal transduction > receptor complex (24); Phytohormone action > brassinosteroid > perception and signal transduction > protein phosphatase (BSU/BSL) (4); Phytohormone action > brassinosteroid > perception and signal transduction > protein kinase (BIN2) (5); Phytohormone action > brassinosteroid > perception and signal transduction > transcription factor (BES/BZR) (7); Phytohormone action > brassinosteroid > perception and signal transduction > scaffold protein (TTL) (3)
